A KEGG organism pathway
Organism: Salicibibacter cibi (Prokaryotes > Bacteria > Bacilli > Salicibibacter)
The steps and any description are KEGG's general ones. This genome's genes are matched to them by orthology.

Reactions:
* Formamide => Ammonia. Formamide + H2O <=> Formate + Ammonia (R00524, EC 3.5.1.49). Catalysed by formamidase: HUG20_14300.
* L-Asparagine => L-Aspartate. L-Asparagine + H2O <=> L-Aspartate + Ammonia (R00485, EC 3.5.1.1). Catalysed by L-asparaginase: HUG20_08040.
* 3-Cyano-L-alanine => gamma-Glutamyl-beta-cyanoalanine. 3-Cyano-L-alanine + L-Glutamate <=> gamma-Glutamyl-beta-cyanoalanine + H2O (R03970, EC 2.3.2.2). Catalysed by gamma-glutamyltranspeptidase / glutathione hydrolase: HUG20_01285, HUG20_01640, ggt (HUG20_01885), HUG20_02700, ggt (HUG20_02730), HUG20_10125, ggt (HUG20_11045), HUG20_14100.
* 3-Aminopropiononitrile => gamma-Glutamyl-beta-aminopropiononitrile. 3-Aminopropiononitrile + L-Glutamate <=> gamma-Glutamyl-beta-aminopropiononitrile + H2O (R03971, EC 2.3.2.2). Catalysed by gamma-glutamyltranspeptidase / glutathione hydrolase: HUG20_01285, HUG20_01640, ggt, HUG20_02700, HUG20_10125, HUG20_14100.
* Glycine <=> L-Serine. 5,10-Methylenetetrahydrofolate + Glycine + H2O <=> Tetrahydrofolate + L-Serine (R00945, EC 2.1.2.1). Catalysed by glycine hydroxymethyltransferase: HUG20_05265, HUG20_14700, HUG20_18215.

This pathway is Cyanoamino acid metabolism - Salicibibacter cibi.
KEGG pathway scib00460
Class: Metabolism > Metabolism of other amino acids
